Valine, leucine, and isoleucine metabolism in Nocardiopsis baichengensis YIM 90130
Subsystem of EMBL GEMs Nocardiopsis baichengensis YIM 90130, a genome-scale metabolic model of Nocardiopsis baichengensis YIM 90130. It holds 19 reactions and 20 genes.
The model file names no subsystems; reactions are grouped by the subsystem or pathway that their identifiers have in BiGG, VMH, KEGG or MetaCyc, so a group may be only a fragment of its pathway.

reaction | equation | compartment | EC | gene rule | PMID
3HBCOAHL: 3-hydroxyisobutyryl-CoA hydrolase | H2O + (S)-3-Hydroxyisobutyryl-CoA -> CoA + H+ + 3-Hydroxy-2-methylpropanoate | cytosol | 3.1.2.4 | - | -
HIBDkt: 3-hydroxyisobutyrate dehydrogenase | NAD+ + 3-Hydroxy-2-methylpropanoate -> H+ + NADH + (S)-Methylmalonate semialdehyde | cytosol | 1.1.1.35 | - | -
ACLS: Acetolactate synthase | H+ + 2 Pyruvate -> (S)-2-Acetolactate + CO2 | cytosol | 2.2.1.6 | WP_017557853.1 or (WP_017537183.1 and WP_017537184.1) or (WP_017537183.1 and WP_017556755.1) or (WP_017537183.1 and WP_017556962.1) | -
KARA1: Ketol-acid reductoisomerase (2,3-dihydroxy-3-methylbutanoate) | (R)-2,3-Dihydroxy-3-methylbutanoate + NADP+ <-> (S)-2-Acetolactate + H+ + NADPH | cytosol | 1.1.1.86 | WP_017559745.1 | -
ACOADH2: Acyl CoA dehydrogenase  isobutyryl CoA | O2 + 2 Isobutyryl-CoA -> 2 H2O + 2 2-Methylprop-2-enoyl-CoA | cytosol | 1.3.99.2 | WP_017559803.1 | -
DHAD1: Dihydroxy-acid dehydratase (2,3-dihydroxy-3-methylbutanoate) | (R)-2,3-Dihydroxy-3-methylbutanoate -> 3-Methyl-2-oxobutanoate + H2O | cytosol | 4.2.1.9 | WP_017555746.1 or WP_083934479.1 | -
IPPS: 2-isopropylmalate synthase | 3-Methyl-2-oxobutanoate + Acetyl-CoA + H2O -> 3-Carboxy-3-hydroxy-4-methylpentanoate + CoA + H+ | cytosol | 2.3.3.13 | WP_017557029.1 or WP_017559748.1 | -
IPPMIb: 2-isopropylmalate hydratase | 2-Isopropylmaleate + H2O <-> 3-Carboxy-3-hydroxy-4-methylpentanoate | cytosol | 4.2.1.33 | WP_017557184.1 and WP_017557185.1 | -
VALTA: Valine transaminase | 2-Oxoglutarate + L-Valine <-> 3-Methyl-2-oxobutanoate + L-Glutamate | cytosol | 2.6.1.6 | WP_017537178.1 or WP_017559823.1 or WP_040685324.1 | -
ILETA: Isoleucine transaminase | 2-Oxoglutarate + L-Isoleucine <-> (S)-3-Methyl-2-oxopentanoate + L-Glutamate | cytosol | 2.6.1.42 | WP_017537178.1 or WP_017559823.1 or WP_040685324.1 | -
LEUTA: Leucine transaminase | 2-Oxoglutarate + L-Leucine <-> 4-Methyl-2-oxopentanoate + L-Glutamate | cytosol | 2.6.1.67 | WP_017537178.1 or WP_017559823.1 or WP_040685324.1 | -
LEUTAi: Leucine transaminase (irreversible) | 4-Methyl-2-oxopentanoate + L-Glutamate -> 2-Oxoglutarate + L-Leucine | cytosol | 2.6.1.67 | WP_040685324.1 | -
IPMD: 3-isopropylmalate dehydrogenase | 3-Carboxy-2-hydroxy-4-methylpentanoate + NAD+ -> 3-Carboxy-4-methyl-2-oxopentanoate + H+ + NADH | cytosol | 1.1.1.85 | WP_017559747.1 | -
OMCDC: 2-Oxo-4-methyl-3-carboxypentanoate decarboxylation | 3-Carboxy-4-methyl-2-oxopentanoate + H+ -> 4-Methyl-2-oxopentanoate + CO2 | cytosol | 1.1.1.85 | none (spontaneous) | -
IPPMIa: 3-isopropylmalate dehydratase | 3-Carboxy-2-hydroxy-4-methylpentanoate <-> 2-Isopropylmaleate + H2O | cytosol | 4.2.1.33 | WP_017557184.1 and WP_017557185.1 | -
THRD_L: L-threonine deaminase | L-Threonine -> 2-Oxobutanoate + Ammonium | cytosol | 4.3.1.19 | WP_017537389.1 or WP_017555605.1 or WP_017557702.1 | -
ACHBS: 2-aceto-2-hydroxybutanoate synthase | 2-Oxobutanoate + H+ + Pyruvate -> (S)-2-Aceto-2-hydroxybutanoate + CO2 | cytosol | 2.2.1.6 | WP_017557853.1 | -
KARA2: Ketol-acid reductoisomerase (2-Acetolactate) | (S)-2-Aceto-2-hydroxybutanoate + H+ + NADPH <-> (R)-2,3-Dihydroxy-3-methylpentanoate + NADP+ | cytosol | 1.1.1.86 | WP_017559745.1 | -
DHAD2: Dihydroxy-acid dehydratase (2,3-dihydroxy-3-methylpentanoate) | (R)-2,3-Dihydroxy-3-methylpentanoate -> (S)-3-Methyl-2-oxopentanoate + H2O | cytosol | 4.2.1.9 | WP_017555746.1 or WP_083934479.1 | -

Genes: WP_017557853.1, WP_017537183.1, WP_017537184.1, WP_017556755.1, WP_017556962.1, WP_017559803.1, WP_017555746.1, WP_083934479.1, WP_017537178.1, WP_017559823.1, WP_040685324.1, WP_017559747.1, WP_017557184.1, WP_017557185.1, WP_017557029.1, WP_017559748.1, WP_017559745.1, WP_017537389.1, WP_017555605.1, WP_017557702.1